Organism: Arabidopsis thaliana
Source: MapMan bin assignment (PLAZA 5.0)

Genes assigned to this bin (2):
- AT4G12060 (Double Clp-N motif protein)
- AT4G25370 (Double Clp-N motif protein)

MapMan bin: Protein homeostasis > proteolysis > serine-type peptidase activities > chloroplast Clp-type protease complex > plant-specific stabilizing component ClpT
Identifier: 19.4.2.9.3
Parent bin: Protein homeostasis > proteolysis > serine-type peptidase activities > chloroplast Clp-type protease complex
